Organism: Deinococcus koreensis. Proteins placed by automatic annotation (unreviewed entries).

Sub-pathway: alpha-ribazole from 5,6-dimethylbenzimidazole
Step 1 of 2: nicotinate-nucleotide--dimethylbenzimidazole phosphoribosyltransferase (EC 2.4.2.21). Genes: cobT (CVO96_19820, A0A2K3US44), cobT (CVO96_07815, A0A2K3UXP7)
  5,6-dimethylbenzimidazole + nicotinate beta-D-ribonucleotide = alpha-ribazole 5'-phosphate + nicotinate + H(+) [RHEA:11196]

Pathway: alpha-ribazole biosynthesis (nucleoside biosynthesis) in Deinococcus koreensis.
